A KEGG organism pathway
Organism: Lytechinus pictus (painted urchin) (Eukaryotes > Animals > other Deuterostomes > Echinoderms)
Projected from a reference pathway through KEGG orthologs, so not all of it need apply to this organism.

Reaction sequence 1:
(1) Acetyl-[acyl-carrier protein] + Malonyl-[acyl-carrier protein] => Acetoacetyl-[acp]. Acetyl-[acyl-carrier protein] + Malonyl-[acyl-carrier protein] <=> Acetoacetyl-[acp] + CO2 + Acyl-carrier protein (R04355, EC 2.3.1.179, 2.3.1.85). Catalysed by fatty acid synthase, animal type: 129269475; 3-oxoacyl-[acyl-carrier-protein] synthase II: 129266449, 129266906.
(2) Acetoacetyl-[acp] <=> (3R)-3-Hydroxybutanoyl-[acyl-carrier protein]. (3R)-3-Hydroxybutanoyl-[acyl-carrier protein] + NADP+ <=> Acetoacetyl-[acp] + NADPH + H+ (R04533, EC 2.3.1.85). Catalysed by fatty acid synthase, animal type: 129269475.
(3) (3R)-3-Hydroxybutanoyl-[acyl-carrier protein] <=> But-2-enoyl-[acyl-carrier protein]. (3R)-3-Hydroxybutanoyl-[acyl-carrier protein] <=> But-2-enoyl-[acyl-carrier protein] + H2O (R04428, EC 2.3.1.85, 4.2.1.-). Catalysed by fatty acid synthase, animal type: 129269475; 3-hydroxyacyl-thioester dehydratase, animal type: 129264443.
(4) But-2-enoyl-[acyl-carrier protein] <=> Butyryl-[acp]. Butyryl-[acp] + NADP+ <=> But-2-enoyl-[acyl-carrier protein] + NADPH + H+ (R04430, EC 2.3.1.85, 1.3.1.-). Catalysed by fatty acid synthase, animal type: 129269475; mitochondrial enoyl-[acyl-carrier protein] reductase / trans-2-enoyl-CoA reductase: 129280071, 129280780.
(5) Butyryl-[acp] + Malonyl-[acyl-carrier protein] => 3-Oxohexanoyl-[acp]. Butyryl-[acp] + Malonyl-[acyl-carrier protein] <=> 3-Oxohexanoyl-[acp] + CO2 + Acyl-carrier protein (R04952, EC 2.3.1.179, 2.3.1.85). Catalysed by fatty acid synthase, animal type: 129269475; 3-oxoacyl-[acyl-carrier-protein] synthase II: 129266449, 129266906.
(6) 3-Oxohexanoyl-[acp] <=> (3R)-3-Hydroxyhexanoyl-[acyl-carrier protein]. (3R)-3-Hydroxyhexanoyl-[acyl-carrier protein] + NADP+ <=> 3-Oxohexanoyl-[acp] + NADPH + H+ (R04953, EC 2.3.1.85). Catalysed by fatty acid synthase, animal type: 129269475.
(7) (3R)-3-Hydroxyhexanoyl-[acyl-carrier protein] <=> trans-Hex-2-enoyl-[acp]. (3R)-3-Hydroxyhexanoyl-[acyl-carrier protein] <=> trans-Hex-2-enoyl-[acp] + H2O (R04954, EC 2.3.1.85, 4.2.1.-). Catalysed by fatty acid synthase, animal type: 129269475; 3-hydroxyacyl-thioester dehydratase, animal type: 129264443.
(8) trans-Hex-2-enoyl-[acp] <=> Hexanoyl-[acp]. Hexanoyl-[acp] + NADP+ <=> trans-Hex-2-enoyl-[acp] + NADPH + H+ (R04956, EC 2.3.1.85, 1.3.1.-). Catalysed by fatty acid synthase, animal type: 129269475; mitochondrial enoyl-[acyl-carrier protein] reductase / trans-2-enoyl-CoA reductase: 129280071, 129280780.
(9) Hexanoyl-[acp] + Malonyl-[acyl-carrier protein] => 3-Oxooctanoyl-[acp]. Hexanoyl-[acp] + Malonyl-[acyl-carrier protein] <=> 3-Oxooctanoyl-[acp] + CO2 + Acyl-carrier protein (R04957, EC 2.3.1.179, 2.3.1.85). Catalysed by fatty acid synthase, animal type: 129269475; 3-oxoacyl-[acyl-carrier-protein] synthase II: 129266449, 129266906.
(10) 3-Oxooctanoyl-[acp] <=> (3R)-3-Hydroxyoctanoyl-[acyl-carrier protein]. (3R)-3-Hydroxyoctanoyl-[acyl-carrier protein] + NADP+ <=> 3-Oxooctanoyl-[acp] + NADPH + H+ (R04536, EC 2.3.1.85). Catalysed by fatty acid synthase, animal type: 129269475.
(11) (3R)-3-Hydroxyoctanoyl-[acyl-carrier protein] <=> trans-Oct-2-enoyl-[acp]. (3R)-3-Hydroxyoctanoyl-[acyl-carrier protein] <=> trans-Oct-2-enoyl-[acp] + H2O (R04537, EC 2.3.1.85, 4.2.1.-). Catalysed by fatty acid synthase, animal type: 129269475; 3-hydroxyacyl-thioester dehydratase, animal type: 129264443.
(12) trans-Oct-2-enoyl-[acp] <=> Octanoyl-[acp]. Octanoyl-[acp] + NADP+ <=> trans-Oct-2-enoyl-[acp] + NADPH + H+ (R04959, EC 2.3.1.85, 1.3.1.-). Catalysed by fatty acid synthase, animal type: 129269475; mitochondrial enoyl-[acyl-carrier protein] reductase / trans-2-enoyl-CoA reductase: 129280071, 129280780.
(13) Octanoyl-[acp] + Malonyl-[acyl-carrier protein] => 3-Oxodecanoyl-[acp]. Octanoyl-[acp] + Malonyl-[acyl-carrier protein] <=> 3-Oxodecanoyl-[acp] + CO2 + Acyl-carrier protein (R04960, EC 2.3.1.179, 2.3.1.85). Catalysed by fatty acid synthase, animal type: 129269475; 3-oxoacyl-[acyl-carrier-protein] synthase II: 129266449, 129266906.
(14) 3-Oxodecanoyl-[acp] <=> (3R)-3-Hydroxydecanoyl-[acyl-carrier protein]. (3R)-3-Hydroxydecanoyl-[acyl-carrier protein] + NADP+ <=> 3-Oxodecanoyl-[acp] + NADPH (R04534, EC 2.3.1.85). Catalysed by fatty acid synthase, animal type: 129269475.
(15) (3R)-3-Hydroxydecanoyl-[acyl-carrier protein] <=> trans-Dec-2-enoyl-[acp]. (3R)-3-Hydroxydecanoyl-[acyl-carrier protein] <=> trans-Dec-2-enoyl-[acp] + H2O (R04535, EC 2.3.1.85, 4.2.1.-). Catalysed by fatty acid synthase, animal type: 129269475; 3-hydroxyacyl-thioester dehydratase, animal type: 129264443.
(16) trans-Dec-2-enoyl-[acp] <=> Decanoyl-[acp]. Decanoyl-[acp] + NADP+ <=> trans-Dec-2-enoyl-[acp] + NADPH + H+ (R04962, EC 2.3.1.85, 1.3.1.-). Catalysed by fatty acid synthase, animal type: 129269475; mitochondrial enoyl-[acyl-carrier protein] reductase / trans-2-enoyl-CoA reductase: 129280071, 129280780.
(17) Decanoyl-[acp] + Malonyl-[acyl-carrier protein] => 3-Oxododecanoyl-[acp]. Decanoyl-[acp] + Malonyl-[acyl-carrier protein] <=> 3-Oxododecanoyl-[acp] + CO2 + Acyl-carrier protein (R04963, EC 2.3.1.179, 2.3.1.85). Catalysed by fatty acid synthase, animal type: 129269475; 3-oxoacyl-[acyl-carrier-protein] synthase II: 129266449, 129266906.
(18) 3-Oxododecanoyl-[acp] <=> (3R)-3-Hydroxydodecanoyl-[acyl-carrier protein]. (3R)-3-Hydroxydodecanoyl-[acyl-carrier protein] + NADP+ <=> 3-Oxododecanoyl-[acp] + NADPH + H+ (R04964, EC 2.3.1.85). Catalysed by fatty acid synthase, animal type: 129269475.
(19) (3R)-3-Hydroxydodecanoyl-[acyl-carrier protein] <=> trans-Dodec-2-enoyl-[acp]. (3R)-3-Hydroxydodecanoyl-[acyl-carrier protein] <=> trans-Dodec-2-enoyl-[acp] + H2O (R04965, EC 2.3.1.85, 4.2.1.-). Catalysed by fatty acid synthase, animal type: 129269475; 3-hydroxyacyl-thioester dehydratase, animal type: 129264443.
(20) trans-Dodec-2-enoyl-[acp] <=> Dodecanoyl-[acyl-carrier protein]. Dodecanoyl-[acyl-carrier protein] + NADP+ <=> trans-Dodec-2-enoyl-[acp] + NADPH + H+ (R04725, EC 2.3.1.85, 1.3.1.-). Catalysed by fatty acid synthase, animal type: 129269475; mitochondrial enoyl-[acyl-carrier protein] reductase / trans-2-enoyl-CoA reductase: 129280071, 129280780.
(21) Dodecanoyl-[acyl-carrier protein] + Malonyl-[acyl-carrier protein] => 3-Oxotetradecanoyl-[acp]. Dodecanoyl-[acyl-carrier protein] + Malonyl-[acyl-carrier protein] <=> 3-Oxotetradecanoyl-[acp] + CO2 + Acyl-carrier protein (R04726, EC 2.3.1.179, 2.3.1.85). Catalysed by fatty acid synthase, animal type: 129269475; 3-oxoacyl-[acyl-carrier-protein] synthase II: 129266449, 129266906.
(22) 3-Oxotetradecanoyl-[acp] <=> (3R)-3-Hydroxytetradecanoyl-[acyl-carrier protein]. (3R)-3-Hydroxytetradecanoyl-[acyl-carrier protein] + NADP+ <=> 3-Oxotetradecanoyl-[acp] + NADPH + H+ (R04566, EC 2.3.1.85). Catalysed by fatty acid synthase, animal type: 129269475.
(23) (3R)-3-Hydroxytetradecanoyl-[acyl-carrier protein] <=> trans-Tetradec-2-enoyl-[acp]. (3R)-3-Hydroxytetradecanoyl-[acyl-carrier protein] <=> trans-Tetradec-2-enoyl-[acp] + H2O (R04568, EC 2.3.1.85, 4.2.1.-). Catalysed by fatty acid synthase, animal type: 129269475; 3-hydroxyacyl-thioester dehydratase, animal type: 129264443.
(24) trans-Tetradec-2-enoyl-[acp] <=> Tetradecanoyl-[acp]. Tetradecanoyl-[acp] + NADP+ <=> trans-Tetradec-2-enoyl-[acp] + NADPH + H+ (R04967, EC 2.3.1.85, 1.3.1.-). Catalysed by fatty acid synthase, animal type: 129269475; mitochondrial enoyl-[acyl-carrier protein] reductase / trans-2-enoyl-CoA reductase: 129280071, 129280780.
(25) Tetradecanoyl-[acp] + Malonyl-[acyl-carrier protein] => 3-Oxohexadecanoyl-[acp]. Tetradecanoyl-[acp] + Malonyl-[acyl-carrier protein] <=> 3-Oxohexadecanoyl-[acp] + CO2 + Acyl-carrier protein (R04968, EC 2.3.1.179, 2.3.1.85). Catalysed by fatty acid synthase, animal type: 129269475; 3-oxoacyl-[acyl-carrier-protein] synthase II: 129266449, 129266906.
(26) 3-Oxohexadecanoyl-[acp] <=> (3R)-3-Hydroxypalmitoyl-[acyl-carrier protein]. (3R)-3-Hydroxypalmitoyl-[acyl-carrier protein] + NADP+ <=> 3-Oxohexadecanoyl-[acp] + NADPH + H+ (R04543, EC 2.3.1.85). Catalysed by fatty acid synthase, animal type: 129269475.
(27) (3R)-3-Hydroxypalmitoyl-[acyl-carrier protein] <=> trans-Hexadec-2-enoyl-[acp]. (3R)-3-Hydroxypalmitoyl-[acyl-carrier protein] <=> trans-Hexadec-2-enoyl-[acp] + H2O (R04544, EC 2.3.1.85, 4.2.1.-). Catalysed by fatty acid synthase, animal type: 129269475; 3-hydroxyacyl-thioester dehydratase, animal type: 129264443.
(28) trans-Hexadec-2-enoyl-[acp] <=> Hexadecanoyl-[acp]. Hexadecanoyl-[acp] + NADP+ <=> trans-Hexadec-2-enoyl-[acp] + NADPH + H+ (R04970, EC 2.3.1.85, 1.3.1.-). Catalysed by fatty acid synthase, animal type: 129269475; mitochondrial enoyl-[acyl-carrier protein] reductase / trans-2-enoyl-CoA reductase: 129280071, 129280780.

Reaction sequence 2:
(1) Acetyl-CoA <=> Malonyl-CoA. ATP + Acetyl-CoA + HCO3- <=> ADP + Orthophosphate + Malonyl-CoA (R00742, EC 6.4.1.2). Catalysed by acetyl-CoA carboxylase / biotin carboxylase 1: 129282753.
(2) Malonyl-CoA => Malonyl-[acyl-carrier protein]. Malonyl-CoA + Acyl-carrier protein <=> CoA + Malonyl-[acyl-carrier protein] (R01626, EC 2.3.1.39, 2.3.1.85). Catalysed by [acyl-carrier-protein] S-malonyltransferase: 129254160; fatty acid synthase, animal type: 129269475.
(3) From the substrate of step 1: Acetyl-CoA => Acetyl-[acyl-carrier protein]. Acetyl-CoA + Acyl-carrier protein <=> CoA + Acetyl-[acyl-carrier protein] (R01624, EC 2.3.1.85). Catalysed by fatty acid synthase, animal type: 129269475.
(4) Acetyl-[acyl-carrier protein] + Malonyl-[acyl-carrier protein] => Acetoacetyl-[acp]. Reaction R04355 (129269475, 129266449, 129266906), as in step 1 of reaction sequence 1.

Further reactions:
Hexadecanoic acid => Palmitoyl-CoA. ATP + Hexadecanoic acid + CoA <=> AMP + Palmitoyl-CoA + Diphosphate (R01280, EC 6.2.1.3). Catalysed by long-chain-fatty-acid---CoA ligase: 129278659, 129278660, 129281151, 129281269, 129281327, 129281435, 129281694, 129281766, 129281779, 129281827, 129281868, 129281896, 129281943; long-chain-fatty-acid---CoA ligase: 129262542.
Acyl-[acyl-carrier protein] + Malonyl-[acyl-carrier protein] => 3-Oxoacyl-[acyl-carrier protein]. Acyl-[acyl-carrier protein] + Malonyl-[acyl-carrier protein] <=> 3-Oxoacyl-[acyl-carrier protein] + CO2 + Acyl-carrier protein (R02768, EC 2.3.1.179). Catalysed by 3-oxoacyl-[acyl-carrier-protein] synthase II: 129266449, 129266906.
(3R)-3-Hydroxyacyl-[acyl-carrier protein] <=> trans-2,3-Dehydroacyl-[acyl-carrier protein]. (3R)-3-Hydroxyacyl-[acyl-carrier protein] <=> trans-2,3-Dehydroacyl-[acyl-carrier protein] + H2O (R10208, EC 4.2.1.-). Catalysed by 3-hydroxyacyl-thioester dehydratase, animal type: 129264443.
trans-2,3-Dehydroacyl-[acyl-carrier protein] <=> Acyl-[acyl-carrier protein]. Acyl-[acyl-carrier protein] + NADP+ <=> trans-2,3-Dehydroacyl-[acyl-carrier protein] + NADPH + H+ (R01404, EC 1.3.1.-). Catalysed by fatty acid synthase, animal type: 129269475; mitochondrial enoyl-[acyl-carrier protein] reductase / trans-2-enoyl-CoA reductase: 129280071, 129280780.
Hexadecanoyl-[acp] + Malonyl-[acyl-carrier protein] => 3-Oxostearoyl-[acp]. Hexadecanoyl-[acp] + Malonyl-[acyl-carrier protein] <=> 3-Oxostearoyl-[acp] + Acyl-carrier protein + CO2 (R07762, EC 2.3.1.179). Catalysed by 3-oxoacyl-[acyl-carrier-protein] synthase II: 129266449, 129266906.
Octanoyl-[acp] => Octanoic acid. Octanoyl-[acp] + H2O <=> Acyl-carrier protein + Octanoic acid (R08157, EC 3.1.2.21). Catalysed by medium-chain acyl-[acyl-carrier-protein] hydrolase: 129275205.
Decanoyl-[acp] => Decanoic acid. Decanoyl-[acp] + H2O <=> Acyl-carrier protein + Decanoic acid (R08158, EC 3.1.2.21). Catalysed by medium-chain acyl-[acyl-carrier-protein] hydrolase: 129275205.
Dodecanoyl-[acyl-carrier protein] => Dodecanoic acid. Dodecanoyl-[acyl-carrier protein] + H2O <=> Acyl-carrier protein + Dodecanoic acid (R04014, EC 3.1.2.21). Catalysed by medium-chain acyl-[acyl-carrier-protein] hydrolase: 129275205.
Tetradecanoyl-[acp] => Tetradecanoic acid. Tetradecanoyl-[acp] + H2O <=> Acyl-carrier protein + Tetradecanoic acid (R08159, EC 3.1.2.14). Catalysed by fatty acid synthase, animal type: 129269475.
Hexadecanoyl-[acp] => Hexadecanoic acid. Hexadecanoyl-[acp] + H2O <=> Acyl-carrier protein + Hexadecanoic acid (R01706, EC 2.3.1.85). Catalysed by fatty acid synthase, animal type: 129269475.
Malonyl-CoA + Acetyl-CoA => Long-chain fatty acid. Acetyl-CoA + n Malonyl-CoA + 2n NADPH + 2n H+ <=> Long-chain fatty acid + n CO2 + 2n NADP+ + (n+1) CoA + n H2O (R05188, EC 2.3.1.85). Catalysed by fatty acid synthase, animal type: 129269475.
Long-chain fatty acid => Long-chain acyl-CoA. ATP + Long-chain fatty acid + CoA <=> AMP + Diphosphate + Long-chain acyl-CoA (R00390, EC 6.2.1.3). Catalysed by long-chain-fatty-acid---CoA ligase: 129278659, 129278660, 129281151, 129281269, 129281327, 129281435, 129281694, 129281766, 129281779, 129281827, 129281868, 129281896, 129281943; long-chain-fatty-acid---CoA ligase: 129262542.
Malonate => Malonyl-CoA. ATP + Malonate + CoA <=> AMP + Diphosphate + Malonyl-CoA (R12300, EC 6.2.1.76, 6.2.1.-). Catalysed by malonyl-CoA/methylmalonyl-CoA synthetase: 129254490.
Long-chain acyl-[acyl-carrier protein] => Long-chain fatty acid. Long-chain acyl-[acyl-carrier protein] + H2O <=> Acyl-carrier protein + Long-chain fatty acid (R12329, EC 3.1.2.21). Catalysed by medium-chain acyl-[acyl-carrier-protein] hydrolase: 129275205.

Other genes on the map:
129269550: acyl carrier protein, mitochondrial-like [K03955]
129278405: estradiol 17-beta-dehydrogenase 8-like [K13370; EC 1.1.1.62, 1.1.1.239]

This pathway is Fatty acid biosynthesis - Lytechinus pictus (painted urchin).
KEGG pathway lpic00061
Class: Metabolism > Lipid metabolism

Modules complete in this genome:
beta-Oxidation, acyl-CoA synthesis (M00086)
Fatty acid biosynthesis, initiation (M00082)
Fatty acid biosynthesis, elongation (M00083)
